Pathway: Terpenoid backbone biosynthesis - Effusibacillus dendaii
KEGG pathway eff00900
Organism: Effusibacillus dendaii (Prokaryotes > Bacteria > Bacilli > Effusibacillus)
Derived from the reference map by orthology, which does not show that the pathway is active here.
Class: Metabolism > Metabolism of terpenoids and polyketides

Terpenoids, also known as isoprenoids, are a large class of natural products consisting of isoprene (C5) units. There are two biosynthetic pathways, the mevalonate pathway and the non-mevalonate pathway or the MEP/DOXP pathway, for the terpenoid building blocks: isopentenyl diphosphate (IPP) and dimethylallyl diphosphate (DMAPP). The action of prenyltransferases then generates higher-order building blocks: geranyl diphosphate (GPP), farsenyl diphosphate (FPP), and geranylgeranyl diphosphate (GGPP), which are the precursors of monoterpenoids (C10), sesquiterpenoids (C15), and diterpenoids (C20), respectively. Condensation of these building blocks gives rise to the precursors of sterols (C30) and carotenoids (C40). The MEP/DOXP pathway is absent in higher animals and fungi, but in green plants the MEP/DOXP and mevalonate pathways co-exist in separate cellular compartments. The MEP/DOXP pathway, operating in the plastids, is responsible for the formation of essential oil monoterpenes and linalyl acetate, some sesquiterpenes, diterpenes, and carotenoids and phytol. The mevalonate pathway, operating in the cytosol, gives rise to triterpenes, sterols, and most sesquiterpenes.

C5 isoprenoid biosynthesis, non-mevalonate pathway (module M00096, complete in this genome)
1. D-Glyceraldehyde 3-phosphate + Pyruvate <=> 1-Deoxy-D-xylulose 5-phosphate. Pyruvate + D-Glyceraldehyde 3-phosphate <=> 1-Deoxy-D-xylulose 5-phosphate + CO2 (R05636, EC 2.2.1.7). Catalysed by 1-deoxy-D-xylulose-5-phosphate synthase: dxs (skT53_08930).
2. 1-Deoxy-D-xylulose 5-phosphate => 2-C-Methyl-D-erythritol 4-phosphate. 2-C-Methyl-D-erythritol 4-phosphate + NADP+ <=> 1-Deoxy-D-xylulose 5-phosphate + NADPH + H+ (R05688, EC 1.1.1.267). Catalysed by 1-deoxy-D-xylulose-5-phosphate reductoisomerase: dxr1 (skT53_02830).
3. 2-C-Methyl-D-erythritol 4-phosphate => 4-(Cytidine 5'-diphospho)-2-C-methyl-D-erythritol. 2-C-Methyl-D-erythritol 4-phosphate + CTP <=> 4-(Cytidine 5'-diphospho)-2-C-methyl-D-erythritol + Diphosphate (R05633, EC 2.7.7.60). Catalysed by 2-C-methyl-D-erythritol 4-phosphate cytidylyltransferase / 2-C-methyl-D-erythritol 2,4-cyclodiphosphate synthase: ispDF (skT53_23480).
4. 4-(Cytidine 5'-diphospho)-2-C-methyl-D-erythritol => 2-Phospho-4-(cytidine 5'-diphospho)-2-C-methyl-D-erythritol. 4-(Cytidine 5'-diphospho)-2-C-methyl-D-erythritol + ATP <=> 2-Phospho-4-(cytidine 5'-diphospho)-2-C-methyl-D-erythritol + ADP (R05634, EC 2.7.1.148). Catalysed by 4-diphosphocytidyl-2-C-methyl-D-erythritol kinase: ispE (skT53_24030).
5. 2-Phospho-4-(cytidine 5'-diphospho)-2-C-methyl-D-erythritol => 2-C-Methyl-D-erythritol 2,4-cyclodiphosphate. 2-Phospho-4-(cytidine 5'-diphospho)-2-C-methyl-D-erythritol <=> 2-C-Methyl-D-erythritol 2,4-cyclodiphosphate + CMP (R05637, EC 4.6.1.12). Catalysed by 2-C-methyl-D-erythritol 4-phosphate cytidylyltransferase / 2-C-methyl-D-erythritol 2,4-cyclodiphosphate synthase: ispDF.
6. 2-C-Methyl-D-erythritol 2,4-cyclodiphosphate => 1-Hydroxy-2-methyl-2-butenyl 4-diphosphate. 2-C-Methyl-D-erythritol 2,4-cyclodiphosphate + 2 Reduced ferredoxin <=> 1-Hydroxy-2-methyl-2-butenyl 4-diphosphate + H2O + 2 Oxidized ferredoxin (R08689, EC 1.17.7.1). Catalysed by (E)-4-hydroxy-3-methylbut-2-enyl-diphosphate synthase: ispG (skT53_21480). Alternatively: 1-Hydroxy-2-methyl-2-butenyl 4-diphosphate + H2O + Oxidized flavodoxin <=> 2-C-Methyl-D-erythritol 2,4-cyclodiphosphate + Reduced flavodoxin (R10859, EC 1.17.7.3). Catalysed by (E)-4-hydroxy-3-methylbut-2-enyl-diphosphate synthase: ispG.
7. 1-Hydroxy-2-methyl-2-butenyl 4-diphosphate => Isopentenyl diphosphate. 1-Hydroxy-2-methyl-2-butenyl 4-diphosphate + 2 Reduced ferredoxin + 2 H+ <=> Isopentenyl diphosphate + 2 Oxidized ferredoxin + H2O (R05884, EC 1.17.7.4). Catalysed by 4-hydroxy-3-methylbut-2-en-1-yl diphosphate reductase: ispH (skT53_17000).
8. Isopentenyl diphosphate <=> Dimethylallyl diphosphate (R01123, EC 5.3.3.2). Catalysed by isopentenyl-diphosphate Delta-isomerase: fni (skT53_03500).

C10-C20 isoprenoid biosynthesis, bacteria (module M00364, complete in this genome)
1. Dimethylallyl diphosphate + Isopentenyl diphosphate => Geranyl diphosphate. Dimethylallyl diphosphate + Isopentenyl diphosphate <=> Diphosphate + Geranyl diphosphate (R01658, EC 2.5.1.1). Catalysed by geranylgeranyl diphosphate synthase, type II: skT53_08960.
2. Geranyl diphosphate + Isopentenyl diphosphate => trans,trans-Farnesyl diphosphate. Geranyl diphosphate + Isopentenyl diphosphate <=> Diphosphate + trans,trans-Farnesyl diphosphate (R02003, EC 2.5.1.10). Catalysed by geranylgeranyl diphosphate synthase, type II: skT53_08960.
3. trans,trans-Farnesyl diphosphate + Isopentenyl diphosphate => Geranylgeranyl diphosphate. trans,trans-Farnesyl diphosphate + Isopentenyl diphosphate <=> Diphosphate + Geranylgeranyl diphosphate (R02061, EC 2.5.1.29). Catalysed by geranylgeranyl diphosphate synthase, type II: skT53_08960.

Further reactions
  Acetyl-CoA <=> Acetoacetyl-CoA. 2 Acetyl-CoA <=> CoA + Acetoacetyl-CoA (R00238, EC 2.3.1.9). Catalysed by acetyl-CoA C-acetyltransferase: thl_1 (skT53_04310), skT53_11210, skT53_12300, skT53_18240, mmgA (skT53_26210), skT53_27020, thl_2 (skT53_29940).
  Acetoacetyl-CoA + Acetyl-CoA => (S)-3-Hydroxy-3-methylglutaryl-CoA. (S)-3-Hydroxy-3-methylglutaryl-CoA + CoA <=> Acetyl-CoA + H2O + Acetoacetyl-CoA (R01978, EC 2.3.3.10). Catalysed by hydroxymethylglutaryl-CoA synthase: skT53_11220.
  trans-Anhydromevalonate 5-phosphate => Isopentenyl phosphate. trans-Anhydromevalonate 5-phosphate <=> Isopentenyl phosphate + CO2 (R12895, EC 4.1.1.126). Catalysed by flavin prenyltransferase: ubiX (skT53_32290), bsdB (skT53_33710).
  1-Hydroxy-2-methyl-2-butenyl 4-diphosphate => Dimethylallyl diphosphate. Dimethylallyl diphosphate + 2 Oxidized ferredoxin + H2O <=> 1-Hydroxy-2-methyl-2-butenyl 4-diphosphate + 2 Reduced ferredoxin + 2 H+ (R08210, EC 1.17.7.4). Catalysed by 4-hydroxy-3-methylbut-2-en-1-yl diphosphate reductase: ispH.
  trans,trans-Farnesyl diphosphate => di-trans,poly-cis-Undecaprenyl diphosphate. trans,trans-Farnesyl diphosphate + 8 Isopentenyl diphosphate <=> di-trans,poly-cis-Undecaprenyl diphosphate + 8 Diphosphate (R06447, EC 2.5.1.31). Catalysed by undecaprenyl diphosphate synthase: uppS (skT53_02810).
  trans,trans-Farnesyl diphosphate => all-trans-Heptaprenyl diphosphate. trans,trans-Farnesyl diphosphate + 4 Isopentenyl diphosphate <=> all-trans-Heptaprenyl diphosphate + 4 Diphosphate (R09247, EC 2.5.1.30). Catalysed by heptaprenyl diphosphate synthase component 1: skT53_03690; heptaprenyl diphosphate synthase component 2: hepT (skT53_03710).

Compounds on the reference map, across all species
Pyruvate; Acetyl-CoA; D-Glyceraldehyde 3-phosphate; Isopentenyl diphosphate; Dimethylallyl diphosphate; Acetoacetyl-CoA; Geranyl diphosphate; Geranylgeranyl diphosphate; (S)-3-Hydroxy-3-methylglutaryl-CoA; (R)-Mevalonate; trans,trans-Farnesyl diphosphate; (R)-5-Phosphomevalonate; (2E,6E)-Farnesol; (R)-5-Diphosphomevalonate; all-trans-Hexaprenyl diphosphate; cis-1,4-Polyisoprene; 2-trans,6-trans-Farnesal; all-trans-Nonaprenyl diphosphate; all-trans-Octaprenyl diphosphate; all-trans-Heptaprenyl diphosphate; Protein C-terminal S-farnesyl-L-cysteine; di-trans,poly-cis-Undecaprenyl diphosphate; Protein C-terminal S-farnesyl-L-cysteine methyl ester; Phytyl diphosphate; ditrans,polycis-Polyprenyl diphosphate; Polyprenol; 2-C-Methyl-D-erythritol 4-phosphate; 4-(Cytidine 5'-diphospho)-2-C-methyl-D-erythritol; 2-Phospho-4-(cytidine 5'-diphospho)-2-C-methyl-D-erythritol; 1-Deoxy-D-xylulose 5-phosphate; 2-C-Methyl-D-erythritol 2,4-cyclodiphosphate; 1-Hydroxy-2-methyl-2-butenyl 4-diphosphate; Isoprene; 2-cis,6-trans-Farnesyl diphosphate; all-trans-Decaprenyl diphosphate; trans,octacis-Decaprenyl diphosphate; Farnesylcysteine; 2-cis,6-cis-Farnesyl diphosphate; tritrans,heptacis-Undecaprenyl diphosphate; trans,polycis-Polyprenyl diphosphate; S-Farnesyl protein; trans,trans-Farnesyl phosphate; Isopentenyl phosphate; (R)-Mevalonate 3-phosphate; (R)-Mevalonate 3,5-bisphosphate; trans-Anhydromevalonate 5-phosphate

Modules complete in this genome
  C10-C20 isoprenoid biosynthesis, bacteria (M00364)
  C5 isoprenoid biosynthesis, non-mevalonate pathway (M00096)

Related pathways
  Glycolysis / Gluconeogenesis; Ubiquinone and other terpenoid-quinone biosynthesis; Cysteine and methionine metabolism
